Pathway: Tryptophan metabolism - Moschus berezovskii (Chinese forest musk deer)
KEGG pathway mbez00380
Organism: Moschus berezovskii (Chinese forest musk deer) (Eukaryotes > Animals > Mammals > Artiodactyla)
The steps and any description are KEGG's general ones. This genome's genes are matched to them by orthology.
Class: Metabolism > Amino acid metabolism

[Tryptophan metabolism, tryptophan => kynurenine => 2-aminomuconate (module M00038, complete in this genome)]
(1) L-Tryptophan => L-Formylkynurenine. L-Tryptophan + Oxygen <=> L-Formylkynurenine (R00678, EC 1.13.11.11, 1.13.11.52). Catalysed by tryptophan 2,3-dioxygenase: TDO2 (129542421); indoleamine 2,3-dioxygenase: IDO1 (129549237), IDO2 (129549238).
(2) L-Formylkynurenine => L-Kynurenine. L-Formylkynurenine + H2O <=> Formate + L-Kynurenine (R01959, EC 3.5.1.9). Catalysed by arylformamidase: AFMID (129544664).
(3) L-Kynurenine => 3-Hydroxy-L-kynurenine. L-Kynurenine + Oxygen + NADPH + H+ <=> 3-Hydroxy-L-kynurenine + NADP+ + H2O (R01960, EC 1.14.13.9). Catalysed by kynurenine 3-monooxygenase: KMO (129551599).
(4) 3-Hydroxy-L-kynurenine => 3-Hydroxyanthranilate. 3-Hydroxy-L-kynurenine + H2O <=> 3-Hydroxyanthranilate + L-Alanine (R02668, EC 3.7.1.3). Catalysed by kynureninase: KYNU (129538007).
(5) 3-Hydroxyanthranilate => 2-Amino-3-carboxymuconate semialdehyde. 3-Hydroxyanthranilate + Oxygen <=> 2-Amino-3-carboxymuconate semialdehyde (R02665, EC 1.13.11.6). Catalysed by 3-hydroxyanthranilate 3,4-dioxygenase: HAAO (129539664).
(6) 2-Amino-3-carboxymuconate semialdehyde => 2-Aminomuconate semialdehyde. 2-Amino-3-carboxymuconate semialdehyde <=> 2-Aminomuconate semialdehyde + CO2 (R04323, EC 4.1.1.45). Catalysed by aminocarboxymuconate-semialdehyde decarboxylase: ACMSD (129538146).
(7) 2-Aminomuconate semialdehyde => 2-Aminomuconate. 2-Aminomuconate semialdehyde + NAD+ + H2O <=> 2-Aminomuconate + H+ + NADH (R03889, EC 1.2.1.32). Catalysed by aminomuconate-semialdehyde dehydrogenase: ALDH8A1 (129561192).

[Melatonin biosynthesis, animals, tryptophan => serotonin => melatonin (module M00037, complete in this genome)]
(1) L-Tryptophan => 5-Hydroxy-L-tryptophan. Tetrahydrobiopterin + L-Tryptophan + Oxygen <=> 5-Hydroxy-L-tryptophan + Dihydrobiopterin + H2O (R01814, EC 1.14.16.4). Catalysed by tryptophan 5-monooxygenase: TPH2 (129536337), TPH1 (129554463).
(2) 5-Hydroxy-L-tryptophan => Serotonin. 5-Hydroxy-L-tryptophan <=> Serotonin + CO2 (R02701, EC 4.1.1.28). Catalysed by aromatic-L-amino-acid/L-tryptophan decarboxylase: DDC (129552836).
(3) Serotonin => N-Acetylserotonin. Acetyl-CoA + Serotonin <=> CoA + N-Acetylserotonin (R02911, EC 2.3.1.87). Catalysed by arylalkylamine N-acetyltransferase: 129544688, 129544691.
(4) N-Acetylserotonin => Melatonin. S-Adenosyl-L-methionine + N-Acetylserotonin <=> S-Adenosyl-L-homocysteine + Melatonin (R03130, EC 2.1.1.4). Catalysed by acetylserotonin O-methyltransferase: ASMT (129535155).

[Further reactions]
* L-Tryptophan => Tryptamine. L-Tryptophan <=> Tryptamine + CO2 (R00685, EC 4.1.1.105, 4.1.1.28). Catalysed by aromatic-L-amino-acid/L-tryptophan decarboxylase: DDC.
* 3-Hydroxyanthranilate => Cinnavalininate. 2 3-Hydroxyanthranilate + 4 Oxygen <=> Cinnavalininate + 2 Superoxide + 2 Hydrogen peroxide + 2 H+ (R02670, EC 1.11.1.6). Catalysed by catalase: CAT (129554746).
* Indole-3-acetaldehyde => Indole-3-acetate. Indole-3-acetaldehyde + NAD+ + H2O <=> Indole-3-acetate + NADH + H+ (R02678, EC 1.2.1.3). Catalysed by aldehyde dehydrogenase (NAD+): ALDH2 (129542763), ALDH3A2 (129544197), ALDH1B1 (129557337); aldehyde dehydrogenase family 9 member A1: ALDH9A1 (129541305); aldehyde dehydrogenase family 7 member A1: ALDH7A1 (129557992).
* L-Tryptophan => Indolepyruvate. L-Tryptophan + H2O + Oxygen <=> Indolepyruvate + Ammonia + Hydrogen peroxide (R00677, EC 1.4.3.2). Catalysed by L-amino-acid oxidase: 129540891, IL4I1 (129546518).
* L-Formylkynurenine => Formylanthranilate. L-Formylkynurenine + H2O <=> Formylanthranilate + L-Alanine (R03936, EC 3.7.1.3). Catalysed by kynureninase: KYNU.
* Formylanthranilate => Anthranilate. Formylanthranilate + H2O <=> Formate + Anthranilate (R00988, EC 3.5.1.9). Catalysed by arylformamidase: AFMID.
* L-Kynurenine => Anthranilate. L-Kynurenine + H2O <=> Anthranilate + L-Alanine (R00987, EC 3.7.1.3). Catalysed by kynureninase: KYNU.
* L-Kynurenine => 4-(2-Aminophenyl)-2,4-dioxobutanoate. L-Kynurenine + 2-Oxoglutarate <=> 4-(2-Aminophenyl)-2,4-dioxobutanoate + L-Glutamate (R01956, EC 2.6.1.7). Catalysed by kynurenine---oxoglutarate transaminase / cysteine-S-conjugate beta-lyase / glutamine---phenylpyruvate transaminase: KYAT3 (129541838); kynurenine/2-aminoadipate aminotransferase: AADAT (129557470), 129557471.
* 3-Hydroxy-L-kynurenine => 4-(2-Amino-3-hydroxyphenyl)-2,4-dioxobutanoate. 3-Hydroxy-L-kynurenine + 2-Oxoglutarate <=> 4-(2-Amino-3-hydroxyphenyl)-2,4-dioxobutanoate + L-Glutamate (R04171, EC 2.6.1.7). Catalysed by kynurenine---oxoglutarate transaminase / cysteine-S-conjugate beta-lyase / glutamine---phenylpyruvate transaminase: KYAT3; kynurenine/2-aminoadipate aminotransferase: AADAT, 129557471.
* 3-Hydroxykynurenamine => 4,8-Dihydroxyquinoline. 3-Hydroxykynurenamine + Oxygen <=> 4,8-Dihydroxyquinoline + Ammonia + Hydrogen peroxide (R04907, EC 1.4.3.4). Catalysed by monoamine oxidase: MAOB (129535063), MAOA (129564412).
* 2-Oxoadipate => Glutaryl-CoA. 2-Oxoadipate + CoA + NAD+ <=> Glutaryl-CoA + CO2 + NADH + H+ (R01933, EC 1.2.1.-). Catalysed by dihydrolipoyl dehydrogenase: DLD (129552405); 2-oxoglutarate dehydrogenase E2 component (dihydrolipoamide succinyltransferase): DLST (129562553); 2-oxoadipate dehydrogenase E1 component: DHTKD1 (129557058).
* Glutaryl-CoA => Crotonoyl-CoA. Glutaryl-CoA + Electron-transferring flavoprotein <=> Crotonoyl-CoA + Reduced electron-transferring flavoprotein + CO2 (R02488, EC 1.3.8.6). Catalysed by glutaryl-CoA dehydrogenase: GCDH (129559608).
* Crotonoyl-CoA => (S)-3-Hydroxybutanoyl-CoA. (S)-3-Hydroxybutanoyl-CoA <=> Crotonoyl-CoA + H2O (R03026, EC 4.2.1.17). Catalysed by enoyl-CoA hydratase: ECHS1 (129555224); enoyl-CoA hydratase / 3-hydroxyacyl-CoA dehydrogenase / 3,2-trans-enoyl-CoA isomerase: EHHADH (129544984); enoyl-CoA hydratase / long-chain 3-hydroxyacyl-CoA dehydrogenase: HADHA (129539102).
* (S)-3-Hydroxybutanoyl-CoA => Acetoacetyl-CoA. (S)-3-Hydroxybutanoyl-CoA + NAD+ <=> Acetoacetyl-CoA + NADH + H+ (R01975, EC 1.1.1.35). Catalysed by 3-hydroxyacyl-CoA dehydrogenase: HADH (129561791); enoyl-CoA hydratase / 3-hydroxyacyl-CoA dehydrogenase / 3,2-trans-enoyl-CoA isomerase: EHHADH.
* Acetoacetyl-CoA => Acetyl-CoA. 2 Acetyl-CoA <=> CoA + Acetoacetyl-CoA (R00238, EC 2.3.1.9). Catalysed by acetyl-CoA C-acetyltransferase: ACAT1 (129554295), ACAT2 (129561197).
* 5-Hydroxy-L-tryptophan => 5-Hydroxy-N-formylkynurenine. 5-Hydroxy-L-tryptophan + Oxygen <=> 5-Hydroxy-N-formylkynurenine (R02702, EC 1.13.11.52). Catalysed by indoleamine 2,3-dioxygenase: IDO1, IDO2.
* 5-Hydroxy-N-formylkynurenine => 5-Hydroxykynurenine. 5-Hydroxy-N-formylkynurenine + H2O <=> 5-Hydroxykynurenine + Formate (R04911, EC 3.5.1.9). Catalysed by arylformamidase: AFMID.
* 5-Hydroxykynurenine => 5-Hydroxykynurenamine. 5-Hydroxykynurenamine + CO2 <=> 5-Hydroxykynurenine (R04909, EC 4.1.1.28). Catalysed by aromatic-L-amino-acid/L-tryptophan decarboxylase: DDC.
* 5-Hydroxykynurenamine => 4,6-Dihydroxyquinoline. 5-Hydroxykynurenamine + H2O + Oxygen <=> 4,6-Dihydroxyquinoline + Ammonia + Hydrogen peroxide + H2O (R04908, EC 1.4.3.4). Catalysed by monoamine oxidase: MAOB, MAOA.
* Serotonin => 5-Hydroxyindoleacetaldehyde. Serotonin + H2O + Oxygen <=> 5-Hydroxyindoleacetaldehyde + Ammonia + Hydrogen peroxide (R02908, EC 1.4.3.4). Catalysed by monoamine oxidase: MAOB, MAOA.
* 5-Hydroxyindoleacetaldehyde => 5-Hydroxyindoleacetate. 5-Hydroxyindoleacetaldehyde + NAD+ + H2O <=> 5-Hydroxyindoleacetate + H+ + NADH (R04903, EC 1.2.1.3). Catalysed by aldehyde dehydrogenase (NAD+): ALDH2, ALDH3A2, ALDH1B1; aldehyde dehydrogenase family 9 member A1: ALDH9A1; aldehyde dehydrogenase family 7 member A1: ALDH7A1.
* 5-Hydroxyindoleacetate => 5-Methoxyindoleacetate. S-Adenosyl-L-methionine + 5-Hydroxyindoleacetate <=> S-Adenosyl-L-homocysteine + 5-Methoxyindoleacetate (R04905, EC 2.1.1.4). Catalysed by acetylserotonin O-methyltransferase: ASMT.
* 5-Hydroxyindoleacetaldehyde => 5-Hydroxyindoleacetate. 5-Hydroxyindoleacetaldehyde + Oxygen + H2O <=> 5-Hydroxyindoleacetate + Hydrogen peroxide (R04904, EC 1.2.3.1). Catalysed by aldehyde oxidase: AOX1 (129537676), 129538400, 129538402.
* Serotonin => Formyl-5-hydroxykynurenamine. Serotonin + Oxygen <=> Formyl-5-hydroxykynurenamine (R02909, EC 1.13.11.52). Catalysed by indoleamine 2,3-dioxygenase: IDO1, IDO2.
* Serotonin => N-Methylserotonin. S-Adenosyl-L-methionine + Serotonin <=> S-Adenosyl-L-homocysteine + N-Methylserotonin (R02910, EC 2.1.1.49). Catalysed by methyltransferase: INMT (129552077).
* Melatonin => Formyl-N-acetyl-5-methoxykynurenamine. Melatonin + Oxygen <=> Formyl-N-acetyl-5-methoxykynurenamine (R03628, EC 1.13.11.52). Catalysed by indoleamine 2,3-dioxygenase: IDO1, IDO2.
* Melatonin => 6-Hydroxymelatonin. Melatonin + [Reduced NADPH---hemoprotein reductase] + Oxygen <=> 6-Hydroxymelatonin + [Oxidized NADPH---hemoprotein reductase] + H2O (R03629, EC 1.14.14.1). Catalysed by cytochrome P450 family 1 subfamily A1: 129550459; cytochrome P450 family 1 subfamily A2: 129550128; cytochrome P450 family 1 subfamily B1: CYP1B1 (129539617).
* Tryptamine => Indole-3-acetaldehyde. Tryptamine + H2O + Oxygen <=> Indole-3-acetaldehyde + Ammonia + Hydrogen peroxide (R02173, EC 1.4.3.22, 1.4.3.4). Catalysed by monoamine oxidase: MAOB, MAOA; diamine oxidase: AOC1 (129552777).
* Tryptamine => N-Methyltryptamine. S-Adenosyl-L-methionine + Tryptamine <=> S-Adenosyl-L-homocysteine + N-Methyltryptamine (R02174, EC 2.1.1.49). Catalysed by methyltransferase: INMT.

[Modules complete in this genome]
* Melatonin biosynthesis, animals, tryptophan => serotonin => melatonin (M00037)
* Tryptophan metabolism, tryptophan => kynurenine => 2-aminomuconate (M00038)
* NAD biosynthesis, tryptophan => quinolinate => NAD (M00912)
